AGORA2 Bacteroides gallinarum DSM 18171 JCM 13658: Vitamin B2 metabolism
Organism: Bacteroides gallinarum DSM 18171 JCM 13658
11 reactions and 12 genes.

reaction | equation | compartment | EC | gene rule | PMID
3,4-Dihydroxy-2-butanone-4-phosphate synthase | D-ribulose 5-phosphate(2-) → 3,4-dihydroxy-2-butanone 4-phosphate + Formate + proton | cytosol | 4.1.99.12 | JCM13658_RS10875 and JCM13658_RS10875 | -
riboflavin synthase | 4-(1-D-Ribitylamino)-5-aminouracil + 3,4-dihydroxy-2-butanone 4-phosphate → 6,7-Dimethyl-8-(1-D-ribityl)lumazine + 2 Water + hydrogenphosphate | cytosol | 2.5.1.9 | JCM13658_RS17365 | -
riboflavin synthase | 2 6,7-Dimethyl-8-(1-D-ribityl)lumazine → 4-(1-D-Ribitylamino)-5-aminouracil + Riboflavin | cytosol | 2.5.1.9 | JCM13658_RS13010 | -
Riboflavin Kinase | ATP + Riboflavin → ADP + FMN + proton | cytosol | 2.7.1.26 | JCM13658_RS19230 and JCM13658_RS19230 | -
FMN Adenylyltransferase | ATP + FMN + proton → Flavin adenine dinucleotide oxidized + Diphosphate | cytosol | 2.7.7.2 | JCM13658_RS19230 and JCM13658_RS19230 | -
Ferroxidase | 4 Fe2+ + 4 proton + O2 → 4 Fe3+ + 2 Water | cytosol | 1.16.3.1 | JCM13658_RS10530 | -
GTP cyclohydrolase II | GTP + 3 Water → 2,5-Diamino-6-hydroxy-4-(5-phosphoribosylamino)-pyrimidine + Formate + 2 proton + Diphosphate | cytosol | 3.5.4.25 | JCM13658_RS10875 | -
diaminohydroxyphosphoribosylaminopyrimidine deaminase | 2,5-Diamino-6-hydroxy-4-(5-phosphoribosylamino)-pyrimidine + Water + proton → 5-Amino-6-(5-phosphoribosylamino)uracil + Ammonium | cytosol | 3.5.4.26 | JCM13658_RS14900 and JCM13658_RS14900 | -
5-amino-6-(5-phosphoribosylamino)uracil reductase | 5-Amino-6-(5-phosphoribosylamino)uracil + proton + Nicotinamide adenine dinucleotide phosphate - reduced → 5-Amino-6-(5-phosphoribitylamino)uracil + Nicotinamide adenine dinucleotide phosphate | cytosol | 1.1.1.193 | JCM13658_RS14900 | -
GTP diphosphokinase | ATP + GTP → AMP + Guanosine 3-diphosphate 5-triphosphate + proton | cytosol | 2.7.6.5 | JCM13658_RS04415 or JCM13658_RS19880 | -
5-Nucleotidase (dTMP) | Water + NMN → hydrogenphosphate + N-Ribosylnicotinamide | cytosol | 3.1.3.35, 3.1.3.5, 3.1.3.89 | JCM13658_RS25810 or JCM13658_RS04875 or JCM13658_RS21500 or JCM13658_RS04870 | -